Brassinosteroid biosynthesis - Nicotiana tabacum (common tobacco)
KEGG pathway nta00905
Organism: Nicotiana tabacum (common tobacco) (Eukaryotes > Plants > Eudicots > Nightshade family)
Projected from a reference pathway through KEGG orthologs, so not all of it need apply to this organism.
Class: Metabolism > Metabolism of terpenoids and polyketides

## Castasterone biosynthesis, plants, campesterol => castasterone (module M00371, complete in this genome)
Step 1: Campesterol => 22alpha-Hydroxy-campesterol. Campesterol + Oxygen + [Reduced NADPH---hemoprotein reductase] <=> 22alpha-Hydroxy-campesterol + [Oxidized NADPH---hemoprotein reductase] + H2O (R07445, EC 1.14.14.178). Catalysed by steroid 22S-hydroxylase: 107779615, 107795954; steroid 22S-hydroxylase: 107776917, 107795428, 107801070, 107825897.
Step 2: 22alpha-Hydroxy-campesterol => (22S)-22-Hydroxycampest-4-en-3-one. 22alpha-Hydroxy-campesterol + [Reduced NADPH---hemoprotein reductase] + Oxygen <=> (22S)-22-Hydroxycampest-4-en-3-one + [Oxidized NADPH---hemoprotein reductase] + 2 H2O (R07446, EC 1.14.19.79). Catalysed by 3beta,22alpha-dihydroxysteroid 3-dehydrogenase: CYP90 (107785062), 107791859.
Step 3: (22S)-22-Hydroxycampest-4-en-3-one => 22alpha-Hydroxy-5alpha-campestan-3-one. (22S)-22-Hydroxycampest-4-en-3-one + NADPH + H+ <=> 22alpha-Hydroxy-5alpha-campestan-3-one + NADP+ (R07447, EC 1.3.1.22). Catalysed by steroid 5-alpha-reductase: 107787184, 107820183, 107822994.
Step 4: 22alpha-Hydroxy-5alpha-campestan-3-one => 3-Dehydro-6-deoxoteasterone. 22alpha-Hydroxy-5alpha-campestan-3-one + [Reduced NADPH---hemoprotein reductase] + Oxygen <=> 3-Dehydro-6-deoxoteasterone + [Oxidized NADPH---hemoprotein reductase] + H2O (R07791, EC 1.14.14.147). Catalysed by 3-epi-6-deoxocathasterone 23-monooxygenase: 107771928, 107795325; 3-epi-6-deoxocathasterone 23-monooxygenase: 107795780, 107816861.
Step 5: 3-Dehydro-6-deoxoteasterone <=> 6-Deoxotyphasterol. Reaction R07473. No gene is listed for this step.
Step 6: 6-Deoxotyphasterol => 6-Deoxocastasterone. 6-Deoxotyphasterol + NADPH + H+ + Oxygen <=> 6-Deoxocastasterone + NADP+ + H2O (R07474, EC 1.14.-.-). Catalysed by typhasterol/6-deoxotyphasterol 2alpha-hydroxylase: 107803699, CYP92A2v2 (107803700), CYP92A5 (107823192).
Step 7: 6-Deoxocastasterone => 6alpha-Hydroxycastasterone. 6-Deoxocastasterone + Oxygen + [Reduced NADPH---hemoprotein reductase] <=> 6alpha-Hydroxycastasterone + H2O + [Oxidized NADPH---hemoprotein reductase] (R07450, EC 1.14.14.179). Catalysed by brassinosteroid 6-oxygenase: 107760973, 107776096, 107780292, 107789559.
Step 8: 6alpha-Hydroxycastasterone => Castasterone. 6alpha-Hydroxycastasterone + Oxygen + [Reduced NADPH---hemoprotein reductase] <=> Castasterone + 2 H2O + [Oxidized NADPH---hemoprotein reductase] (R07451, EC 1.14.14.179). Catalysed by brassinosteroid 6-oxygenase: 107760973, 107776096, 107780292, 107789559.

## Further reactions
Campest-4-en-3-one => 5alpha-Campestan-3-one. Campest-4-en-3-one + NADPH + H+ <=> 5alpha-Campestan-3-one + NADP+ (R07429, EC 1.3.1.22). Catalysed by steroid 5-alpha-reductase: 107787184, 107820183, 107822994.
5alpha-Campestan-3-one => 22alpha-Hydroxy-5alpha-campestan-3-one. 5alpha-Campestan-3-one + Oxygen + [Reduced NADPH---hemoprotein reductase] <=> 22alpha-Hydroxy-5alpha-campestan-3-one + [Oxidized NADPH---hemoprotein reductase] + H2O (R07453, EC 1.14.14.178). Catalysed by steroid 22S-hydroxylase: 107779615, 107795954; steroid 22S-hydroxylase: 107776917, 107795428, 107801070, 107825897.
6-Deoxocathasterone => 6-Deoxoteasterone. 6-Deoxocathasterone + Oxygen <=> 6-Deoxoteasterone + H2O (R07448, EC 1.14.-.-). Catalysed by 3-epi-6-deoxocathasterone 23-monooxygenase: 107771928, 107795325; 3-epi-6-deoxocathasterone 23-monooxygenase: 107795780, 107816861.
3-Dehydro-6-deoxoteasterone => 3-Dehydroteasterone. 3-Dehydro-6-deoxoteasterone + 2 Oxygen + 2 [Reduced NADPH---hemoprotein reductase] <=> 3-Dehydroteasterone + 3 H2O + 2 [Oxidized NADPH---hemoprotein reductase] (R07457, EC 1.14.14.179). Catalysed by brassinosteroid 6-oxygenase: 107760973, 107776096, 107780292, 107789559.
Typhasterol => Castasterone. Typhasterol + NADPH + H+ + Oxygen <=> Castasterone + NADP+ + H2O (R07470, EC 1.14.-.-). Catalysed by typhasterol/6-deoxotyphasterol 2alpha-hydroxylase: 107803699, CYP92A2v2, CYP92A5.
Brassinolide <=> 26-Hydroxybrassinolide (R09762, EC 1.14.-.-). Catalysed by PHYB activation tagged suppressor 1: 107806423, 107816987, 107827361, 107827683.
Castasterone <=> 26-Hydroxycastasterone (R09761, EC 1.14.-.-). Catalysed by PHYB activation tagged suppressor 1: 107806423, 107816987, 107827361, 107827683.
6-Deoxoteasterone => Teasterone. 6-Deoxoteasterone + 2 Oxygen + 2 [Reduced NADPH---hemoprotein reductase] <=> Teasterone + 3 H2O + 2 [Oxidized NADPH---hemoprotein reductase] (R07455, EC 1.14.14.179). Catalysed by brassinosteroid 6-oxygenase: 107760973, 107776096, 107780292, 107789559.
6-Deoxoteasterone <=> 3-Dehydro-6-deoxoteasterone. 6-Deoxoteasterone + [Reduced NADPH---hemoprotein reductase] + Oxygen <=> 3-Dehydro-6-deoxoteasterone + [Oxidized NADPH---hemoprotein reductase] + 2 H2O (R12965, EC 1.14.19.79). Catalysed by 3beta,22alpha-dihydroxysteroid 3-dehydrogenase: CYP90, 107791859.
3-epi-6-Deoxocathasterone => 6-Deoxotyphasterol. 3-epi-6-Deoxocathasterone + [Reduced NADPH---hemoprotein reductase] + Oxygen <=> 6-Deoxotyphasterol + [Oxidized NADPH---hemoprotein reductase] + H2O (R07792, EC 1.14.14.147). Catalysed by 3-epi-6-deoxocathasterone 23-monooxygenase: 107771928, 107795325; 3-epi-6-deoxocathasterone 23-monooxygenase: 107795780, 107816861.
6-Deoxotyphasterol => Typhasterol. 6-Deoxotyphasterol + 2 Oxygen + 2 [Reduced NADPH---hemoprotein reductase] <=> Typhasterol + 3 H2O + 2 [Oxidized NADPH---hemoprotein reductase] (R07458, EC 1.14.14.179). Catalysed by brassinosteroid 6-oxygenase: 107760973, 107776096, 107780292, 107789559.
Campestanol => 6-Deoxocathasterone. Campestanol + Oxygen + [Reduced NADPH---hemoprotein reductase] <=> 6-Deoxocathasterone + [Oxidized NADPH---hemoprotein reductase] + H2O (R07454, EC 1.14.14.178). Catalysed by steroid 22S-hydroxylase: 107779615, 107795954; steroid 22S-hydroxylase: 107776917, 107795428, 107801070, 107825897.
6-Oxocampestanol => Cathasterone. 6-Oxocampestanol + Oxygen + NADPH <=> Cathasterone + NADP+ + H2O (R07430, EC 1.14.13.-). Catalysed by steroid 22S-hydroxylase: 107779615, 107795954.
Cathasterone => Teasterone. Cathasterone + Oxygen + Reduced acceptor <=> Teasterone + H2O + Acceptor (R07431, EC 1.14.-.-). Catalysed by 3-epi-6-deoxocathasterone 23-monooxygenase: 107771928, 107795325; 3-epi-6-deoxocathasterone 23-monooxygenase: 107795780, 107816861.
Campest-4-en-3-one => (22S)-22-Hydroxycampest-4-en-3-one. Campest-4-en-3-one + Oxygen + [Reduced NADPH---hemoprotein reductase] <=> (22S)-22-Hydroxycampest-4-en-3-one + [Oxidized NADPH---hemoprotein reductase] + H2O (R07452, EC 1.14.14.178). Catalysed by steroid 22S-hydroxylase: 107779615, 107795954; steroid 22S-hydroxylase: 107776917, 107795428, 107801070, 107825897.
(22S)-22-Hydroxycampest-4-en-3-one => (22R,23R)-22,23-Dihydroxy-campest-4-en-3-one. (22S)-22-Hydroxycampest-4-en-3-one + [Reduced NADPH---hemoprotein reductase] + Oxygen <=> (22R,23R)-22,23-Dihydroxy-campest-4-en-3-one + [Oxidized NADPH---hemoprotein reductase] + H2O (R07787, EC 1.14.14.147). Catalysed by 3-epi-6-deoxocathasterone 23-monooxygenase: 107771928, 107795325; 3-epi-6-deoxocathasterone 23-monooxygenase: 107795780, 107816861.
22alpha-Hydroxy-campesterol => (22R,23R)-22,23-Dihydroxycampesterol. 22alpha-Hydroxy-campesterol + [Reduced NADPH---hemoprotein reductase] + Oxygen <=> (22R,23R)-22,23-Dihydroxycampesterol + [Oxidized NADPH---hemoprotein reductase] + H2O (R07786, EC 1.14.14.147). Catalysed by 3-epi-6-deoxocathasterone 23-monooxygenase: 107771928, 107795325; 3-epi-6-deoxocathasterone 23-monooxygenase: 107795780, 107816861.

## Modules complete in this genome
Castasterone biosynthesis, plants, campesterol => castasterone (M00371)
